Glycerol degradation via glycerol kinase pathway in Clostridium argentinense CDC 2741

Class: Polyol metabolism. Proteins placed by automatic annotation (unreviewed entries).

Sub-pathway: sn-glycerol 3-phosphate from glycerol
Step 1 of 1: glycerol kinase (EC 2.7.1.30). Genes: glpK (U732_593, A0A0C1R3S0), glpK (U732_2445, A0A0C1TYY1)
  glycerol + ATP = sn-glycerol 3-phosphate + ADP + H(+) [RHEA:21644]
